Pathway: Carbon fixation pathways in prokaryotes - Saccharophagus degradans
KEGG pathway sde00720
Organism: Saccharophagus degradans (Prokaryotes > Bacteria > other Gammaproteobacteria > Saccharophagus)
Genes are placed on KEGG's reference pathway by orthology. The organism may not use every step.
Class: Metabolism > Energy metabolism

Carbon fixation is an important pathway for autotrophs living in various environments. Plants and cyanobacteria fix CO2 as organic compounds using solar energy mainly by the reductive pentose phosphate cycle (also called Calvin cycle, Calvin-Benson cycle, or Calvin-Benson-Bassham cycle). There are, at least, five additional carbon fixation pathways known to exist in autotrophic bacteria and archaea, which differ in reducing compounds, energy source, and oxygen sensitivity of enzymes. (i) The reductive citric acid cycle (Arnon-Buchanan cycle) is found in microaerophiles and anaerobes, such as green sulfur bacteria. In one complete turn of this cycle, four molecules of CO2 are fixed by the enzymes that are sensitive to oxygen, resulting in the production of one molecule of oxaloacetate, which is itself an intermediate of the cycle. (ii) The reductive acetyl-CoA pathway (Wood-Ljungdahl pathway) is found in strictly anaerobic bacteria and archaea (Proteobacteria, Planctomycetes, Spirochaetes, and Euryarchaeota), some of which are methane-forming. A bifunctional enzyme, carbon monoxide dehydrogenase/acetyl-CoA synthase, catalyzes the reactions from CO2 to CO and from CO2 to a methyl group, and then to generate acetyl-CoA. (iii) The 3-hydroxypropionate bicycle is found in some green non-sulphur bacteria of the family Chloroflexaceae. In one complete turn of this bicycle, three molecules of bicarbonate are converted into one molecule of pyruvate. In addition, this bicycle provides the secondary benefit of useful intermediates for biosynthesis: acetyl-CoA, glyoxylate, and succinyl-CoA. (iv) The hydroxypropionate-hydroxybutyrate cycle is found in aerobic Crenarchaeota, Acidianus, Metallosphaera, and Sulfolobales. Some of the intermediates and the carboxylation reactions are the same as in the 3-hydroxypropionate bicycle. One complete turn of this cycle generates two molecules of acetyl-CoA, one of which is reutilized in the the cycle and the other is removed for cell material biosynthesis. (v) The dicarboxylate-hydroxybutyrate cycle was named after its intermediates: succinate (a kind of dicarboxylate) and hydroxybutyrate. This cycle has been found only in Ignicoccus hospitals, a strictly anaerobic hyperthermophilic archaea. Recent genome study suggests that this cycle may exist in Desulfurococcales (to which Ignicoccus belongs) and Thermoproteales (a taxon close to the origin of archaea). The first half of the cycle, from acetyl-CoA to succinate-CoA, corresponds to the reductive citric acid cycle and the latter half of the cycle, from succinate-CoA to two molecules of acetyl-CoA, corresponds to the hydroxypropionate-hydroxybutyrate cycle.

Reductive citrate cycle (Arnon-Buchanan cycle) (module M00173, partly present):
(1) Acetyl-CoA => Pyruvate. Reaction R01196 or R10866. No gene is listed for this step.
(2) Pyruvate => Phosphoenolpyruvate. ATP + Pyruvate + H2O <=> AMP + Phosphoenolpyruvate + Orthophosphate (R00199, EC 2.7.9.2). Catalysed by pyruvate, water dikinase: Sde_3872.
(3) Phosphoenolpyruvate => Oxaloacetate. Orthophosphate + Oxaloacetate <=> H2O + Phosphoenolpyruvate + CO2 (R00345, EC 4.1.1.31). Catalysed by phosphoenolpyruvate carboxylase: Sde_3380.
(4) Oxaloacetate => (S)-Malate. (S)-Malate + NAD+ <=> Oxaloacetate + NADH + H+ (R00342, EC 1.1.1.37). Catalysed by malate dehydrogenase: Sde_1659.
(5) (S)-Malate <=> Fumarate. (S)-Malate <=> Fumarate + H2O (R01082, EC 4.2.1.2). Catalysed by fumarate hydratase, class I: Sde_0888; fumarate hydratase, class II: Sde_1992.
(6) Fumarate <=> Succinate. Quinone + Succinate <=> Hydroquinone + Fumarate (R02164, EC 1.3.5.1). Catalysed by succinate dehydrogenase flavoprotein subunit: Sde_2108; succinate dehydrogenase iron-sulfur subunit: Sde_2107; succinate dehydrogenase cytochrome b subunit: Sde_2110; succinate dehydrogenase membrane anchor subunit: Sde_2109.
(7) Succinate => Succinyl-CoA. ATP + Succinate + CoA <=> ADP + Orthophosphate + Succinyl-CoA (R00405, EC 6.2.1.5). Catalysed by succinyl-CoA synthetase alpha subunit: Sde_2102; succinyl-CoA synthetase beta subunit: Sde_2103.
(8) Succinyl-CoA => 2-Oxoglutarate. Reaction R01197. No gene is listed for this step.
(9) 2-Oxoglutarate => Isocitrate. Isocitrate + NADP+ <=> 2-Oxoglutarate + CO2 + NADPH + H+ (R00267, EC 1.1.1.42). Catalysed by isocitrate dehydrogenase: Sde_1684.
(10) Isocitrate => cis-Aconitate. Isocitrate <=> cis-Aconitate + H2O (R01900, EC 4.2.1.3). Catalysed by aconitate hydratase: Sde_1991; aconitate hydratase 2 / 2-methylisocitrate dehydratase: Sde_1893.
(11) cis-Aconitate => Citrate. Citrate <=> cis-Aconitate + H2O (R01325, EC 4.2.1.3). Catalysed by aconitate hydratase: Sde_1991; aconitate hydratase 2 / 2-methylisocitrate dehydratase: Sde_1893.
(12) Citrate => (3S)-Citryl-CoA. Reaction R01322. No gene is listed for this step.
(13) (3S)-Citryl-CoA => Oxaloacetate + Acetyl-CoA. Reaction R00354. No gene is listed for this step.

Further reactions:
  Acetyl-CoA => Malonyl-CoA. ATP + Acetyl-CoA + HCO3- <=> ADP + Orthophosphate + Malonyl-CoA (R00742, EC 6.4.1.2). Catalysed by acetyl-CoA carboxylase, biotin carboxylase subunit: Sde_0811; acetyl-CoA carboxylase carboxyl transferase subunit alpha: Sde_1107; acetyl-CoA carboxylase carboxyl transferase subunit beta: Sde_2077; acetyl-CoA carboxylase biotin carboxyl carrier protein: Sde_0812.
  Acetoacetyl-CoA => Acetyl-CoA. 2 Acetyl-CoA <=> CoA + Acetoacetyl-CoA (R00238, EC 2.3.1.9). Catalysed by acetyl-CoA C-acetyltransferase: Sde_3149.
  10-Formyltetrahydrofolate => 5,10-Methenyltetrahydrofolate. 5,10-Methenyltetrahydrofolate + H2O <=> 10-Formyltetrahydrofolate + H+ (R01655, EC 3.5.4.9). Catalysed by methylenetetrahydrofolate dehydrogenase (NADP+) / methenyltetrahydrofolate cyclohydrolase: Sde_1920.
  5,10-Methenyltetrahydrofolate => 5,10-Methylenetetrahydrofolate. 5,10-Methylenetetrahydrofolate + NADP+ <=> 5,10-Methenyltetrahydrofolate + NADPH (R01220, EC 1.5.1.5). Catalysed by methylenetetrahydrofolate dehydrogenase (NADP+) / methenyltetrahydrofolate cyclohydrolase: Sde_1920.
  5,10-Methylenetetrahydrofolate => 5-Methyltetrahydrofolate. 5-Methyltetrahydrofolate + NAD+ <=> 5,10-Methylenetetrahydrofolate + NADH + H+ (R07168, EC 1.5.1.54). Catalysed by methylenetetrahydrofolate reductase (NADH): Sde_0468.
  Acetate => Acetyl-CoA. ATP + Acetate + CoA <=> AMP + Diphosphate + Acetyl-CoA (R00235, EC 6.2.1.1). Catalysed by acetyl-CoA synthetase: Sde_1067.
